Bacteriochlorophyll biosynthesis in Nostoc cycadae WK-1

Class: Porphyrin-containing compound metabolism. Proteins placed by automatic annotation (unreviewed entries).

Member: ferredoxin:protochlorophyllide reductase (ATP-dependent) (EC 1.3.7.7). Genes: chlB (NCWK1_5362, A0A2H6LQW0)
  chlorophyllide a + oxidized 2[4Fe-4S]-[ferredoxin] + 2 ADP + 2 phosphate = protochlorophyllide a + reduced 2[4Fe-4S]-[ferredoxin] + 2 ATP + 2 H2O [RHEA:28202]
